Cytoskeleton organisation > microfilament network > actin polymerisation > formin actin filament elongation factor activities > group-I formin
Utricularia gibba, MapMan bin assignment (PLAZA 5.0)

Identifier: 20.2.2.6.1
Parent bin: Cytoskeleton organisation > microfilament network > actin polymerisation > formin actin filament elongation factor activities

Genes assigned to this bin (14):
unitig_0.g224 unitig_0.g2380 unitig_0.g422 unitig_22.g6483 unitig_22.g6926 unitig_26.g10331 unitig_26.g9930 unitig_52.g17360 unitig_60.g25696 unitig_736.g22610 unitig_749.g13559 unitig_8.g2937 unitig_85.g27401 unitig_899.g14587
